Fatty acid biosynthesis in Mucilaginibacter rubeus

Class: Lipid metabolism. Proteins placed by automatic annotation (unreviewed entries).

Member: beta-ketoacyl-[acyl-carrier-protein] synthase III (EC 2.3.1.180). Genes: fabH (DEO27_015010, A0A5C1I1T1), fabH (DEO27_026645, A0A5C1I657)
  malonyl-[ACP] + acetyl-CoA + H(+) = 3-oxobutanoyl-[ACP] + CO2 + CoA [RHEA:12080]
Member: 3-oxoacyl-[acyl-carrier-protein] reductase (EC 1.1.1.100). Genes: fabG (DEO27_030235, A0A5C1I942)
  a (3R)-hydroxyacyl-[ACP] + NADP(+) = a 3-oxoacyl-[ACP] + NADPH + H(+) [RHEA:17397]
Member: beta-ketoacyl-[acyl-carrier-protein] synthase I (EC 2.3.1.41); beta-ketoacyl-[acyl-carrier-protein] synthase II (EC 2.3.1.179). Genes: fabF (DEO27_014865, A0A5C1I0D3), fabF (DEO27_026570, A0A5C1I9I7)
  a fatty acyl-[ACP] + malonyl-[ACP] + H(+) = a 3-oxoacyl-[ACP] + holo-[ACP] + CO2 [RHEA:22836]
  (9Z)-hexadecenoyl-[ACP] + malonyl-[ACP] + H(+) = 3-oxo-(11Z)-octadecenoyl-[ACP] + holo-[ACP] + CO2 [RHEA:55040]
Other members. Genes: acpP (DEO27_026575, A0A364WWK9), acpP (DEO27_024690, A0A5C1I4D9), accB (DEO27_026640, A0A5C1I6E4)
